Cellulose degradation in Coniella lustricola

Class: Glycan metabolism. Proteins placed by automatic annotation (unreviewed entries).

Other members. Genes: BD289DRAFT_75718 (A0A2T2ZZJ7), BD289DRAFT_374134 (A0A2T3A047), BD289DRAFT_489960 (A0A2T3A141), BD289DRAFT_484642 (A0A2T3A1D5), BD289DRAFT_365188 (A0A2T3ACR5), BD289DRAFT_459712 (A0A2T3ADG0), BD289DRAFT_81727 (A0A2T3AH71)
